A KEGG organism pathway
Organism: Lethenteron reissneri (Far Eastern brook lamprey) (Eukaryotes > Animals > other Vertebrates > Jawless fishes)
Genes are placed on KEGG's reference pathway by orthology. The organism may not use every step.

## Interactions and regulation (reference wiring, genes placed by orthology)
* Key: -> activation, -| inhibition, => induced expression, =| repressed expression, --- binding, -+- dissociation, ..> indirect effect, -/- lost interaction, ... state change.
* EIF2AK3 -> 133340617 [ATF4]
* 133340617 [ATF4] -| 133340383 [XIAP] (repression)
* 133340383 [XIAP] -| CASP3/133350591 [CASP7]/133350668 [CASP7]
* CASP3/133350591 [CASP7]/133350668 [CASP7] -| 133349945 [EGD1]; LMNB1/133355066 [LMNB]; EIF5; PARP1
* 133361707 [KRAS] group (133361707 [KRAS], 133361975 [KRAS], 133362052 [KRAS], 133362555 [KRAS], 133362592 [KRAS], 133362703 [KRAS], 133362828 [KRAS]) -> 133351739 [BRAF] group (133351739 [BRAF], 133355433 [BRAF], 133356416 [BRAF], 133356712 [BRAF], 133356826 [BRAF])
* 133351739 [BRAF] group -> MAPK1
* SAV1/133347358 [SAV1] -| 133340383 [XIAP] (repression)
* ATM -> 133343355 [TP63]/133351132 [TP63]
* 133343889 [ATR] -> 133343355 [TP63]/133351132 [TP63]
* 133351359 [TRAF6] -> the complex of TAB2 + MAP3K7
* MAP3K7 -> MAP2K7 (phosphorylation)
* MAP2K7 -> 133350571 [JNK]/133354536 [JNK] (phosphorylation)
* 133350571 [JNK]/133354536 [JNK] -> 133346493 [JUN]/133352083 [JUN] (phosphorylation)
* 133346493 [JUN]/133352083 [JUN] => 133347019 [DUSP10]/133352678 [DUSP10]/133359992 [DUSP10]
* 133347019 [DUSP10]/133352678 [DUSP10]/133359992 [DUSP10] -| 133350571 [JNK]/133354536 [JNK]

## Genes
* 133349945: nascent polypeptide-associated complex subunit beta [K01527]
* APAF1 (133355551): apoptotic protease-activating factor 1 [K02084]
* BOK (133357173): Bcl-2-related ovarian killer protein [K02561]
* 133351359: TNF receptor-associated factor 6-like [K03175; EC 2.3.2.27]
* EIF5 (133360822): translation initiation factor 5 [K03262]
* 133351739: serine/threonine-protein kinase B-raf-like isoform X1 [K04365; EC 2.7.11.1]
* 133355433: serine/threonine-protein kinase A-Raf-like [K04365; EC 2.7.11.1]
* 133356416: LOW QUALITY PROTEIN: serine/threonine-protein kinase B-raf-like [K04365; EC 2.7.11.1]
* 133356712: serine/threonine-protein kinase B-raf-like [K04365; EC 2.7.11.1]
* 133356826: serine/threonine-protein kinase B-raf-like isoform X1 [K04365; EC 2.7.11.1]
* MAPK1 (133348473): mitogen-activated protein kinase 1 [K04371; EC 2.7.11.24]
* 133340617: cyclic AMP-dependent transcription factor ATF-4 [K04374]
* 133350591: caspase-3-like isoform X1 [K04397; EC 3.4.22.60]
* CASP3 (133350600): LOW QUALITY PROTEIN: caspase-3 [K04397; EC 3.4.22.60]
* 133350668: caspase-7-like [K04397; EC 3.4.22.60]
* TAB2 (133351950): TAK1-binding protein 2 [K04404]
* MAP3K7 (133352684): mitogen-activated protein kinase kinase kinase 7 isoform X1 [K04427; EC 2.7.11.25]
* MAP2K7 (133348675): dual specificity mitogen-activated protein kinase kinase 7 isoform X1 [K04431; EC 2.7.12.2]
* 133350571: mitogen-activated protein kinase 8 isoform X1 [K04440; EC 2.7.11.24]
* 133354536: mitogen-activated protein kinase 8-like isoform X1 [K04440; EC 2.7.11.24]
* 133346493: transcription factor AP-1 [K04448]
* 133352083: transcription factor AP-1 [K04448]
* 133340383: baculoviral IAP repeat-containing protein 7-like isoform X1 [K04725; EC 2.3.2.27]
* AIFM1 (133343033): apoptosis-inducing factor 1, mitochondrial isoform X1 [K04727; EC 1.-.-.-]
* ATM (133353255): serine-protein kinase ATM isoform X1 [K04728; EC 2.7.11.1]
* 133358007: translocator protein-like [K05770]
* 133358009: translocator protein-like [K05770]
* 133343889: LOW QUALITY PROTEIN: serine/threonine-protein kinase ATR-like [K06640; EC 2.7.11.1]
* LMNB1 (133343625): lamin-B1 [K07611]
* 133355066: lamin B [K07611]
* 133361707: GTPase KRas-like [K07827]
* 133361975: GTPase KRas-like isoform X1 [K07827]
* 133362052: GTPase KRas-like [K07827]
* 133362555: GTPase HRas-like [K07827]
* 133362592: GTPase HRas-like [K07827]
* 133362703: GTPase KRas-like isoform X1 [K07827]
* 133362828: GTPase KRas-like [K07827]
* 133347845: LOW QUALITY PROTEIN: mitochondrial Rho GTPase 1-like [K07870; EC 3.6.5.-]
* 133353602: mitochondrial Rho GTPase 1-like isoform X1 [K07870; EC 3.6.5.-]
* 133346149: cytochrome c [K08738]
* 133355721: cytochrome c [K08738]
* 133358403: cytochrome c [K08738]
* EIF2AK3 (133343368): eukaryotic translation initiation factor 2-alpha kinase 3 isoform X1 [K08860; EC 2.7.11.1]
* 133343355: tumor protein p73-like isoform X1 [K10149]
* 133351132: cellular tumor antigen p53-like isoform X1 [K10149]
* BIRC6 (133347041): LOW QUALITY PROTEIN: baculoviral IAP repeat-containing protein 6 [K10586; EC 2.3.2.23]
* 133347358: scaffold protein salvador [K16686]
* SAV1 (133356302): scaffold protein salvador [K16686]
* DNM1L (133351744): dynamin-1-like protein isoform X1 [K17065; EC 3.6.5.5]
* 133355648: dynamin-1-like protein isoform X1 [K17065; EC 3.6.5.5]
* 133347019: dual specificity protein phosphatase 10-like [K20216; EC 3.1.3.16, 3.1.3.48]
* 133352678: dual specificity protein phosphatase 10-like isoform X1 [K20216; EC 3.1.3.16, 3.1.3.48]
* 133359992: dual specificity protein phosphatase 10-like [K20216; EC 3.1.3.16, 3.1.3.48]
* PARP1 (133341332): poly [ADP-ribose] polymerase 1 [K24070; EC 2.4.2.30]

Name of this pathway: Apoptosis - fly - Lethenteron reissneri (Far Eastern brook lamprey)
KEGG pathway lrj04214
Class: Cellular Processes > Cell growth and death
